Organism: Cucumis sativus
Source: MapMan bin assignment (MapMan store resource 536)

Genes assigned to this bin (1):
- csav3_5g030220

MapMan bin: Cell wall organisation > cutin and suberin > export > cuticular lipid transfer accessory factor (LTPG)
Identifier: 21.9.4.4
Parent bin: Cell wall organisation > cutin and suberin > export
